Organism: Eufriesea mexicana. Proteins placed by automatic annotation (unreviewed entries).

Member: sulfate adenylyltransferase (EC 2.7.7.4). Genes: WN48_01738 (A0A310SCJ1), WN48_10956 (A0A310SQ73)
  sulfate + ATP + H(+) = adenosine 5'-phosphosulfate + diphosphate [RHEA:18133]

Pathway: sulfate assimilation (sulfur metabolism) in Eufriesea mexicana.
